MapMan bin: Multi-process regulation > phosphatidylinositol and inositol phosphate system > biosynthesis > phosphatidylinositol kinase activities > phosphatidylinositol 3-phosphate 5-kinase (FAB1)
Species: Beta vulgaris
Database: MapMan bin assignment (PLAZA 5.0)
Identifier: 27.5.1.4.4
Parent bin: Multi-process regulation > phosphatidylinositol and inositol phosphate system > biosynthesis > phosphatidylinositol kinase activities

Genes assigned to this bin (4):
EL10Ac7g16491, EL10Ac6g14225, EL10Ac8g18960, EL10Ac1g00052
